A KEGG organism pathway
Organism: Neopusillimonas aestuarii (Prokaryotes > Bacteria > Betaproteobacteria > Neopusillimonas)
Projected from a reference pathway through KEGG orthologs, so not all of it need apply to this organism.

Interactions and regulation (reference wiring, genes placed by orthology):
* Key: -> activation, -| inhibition, => induced expression, =| repressed expression, --- binding, -+- dissociation, ..> indirect effect, -/- lost interaction, ... state change.
* Orthophosphate is linked to the complex of pstB + pstA + pstC + pstS (relation type not given)
* Orthophosphoric monoester is linked to G9Q38_10440 [phnD] (relation type not given)
* L-Glutamate/L-Aspartate is linked to the complex of G9Q38_10940 [gltL] + G9Q38_10930 [gltJ] + G9Q38_10935 [gltK] + G9Q38_10925 [gltI] (relation type not given)
* Fe3+ is linked to the complex of G9Q38_11345 [afuC] + G9Q38_11350 [afuB] + G9Q38_11355 [afuA] (relation type not given)
* Molybdate is linked to the complex of modC + modB + modA (relation type not given)
* L-Amino acid is linked to the complex of G9Q38_15040 [aapM] + G9Q38_15045 [aapQ] + G9Q38_05365 [aapJ] (relation type not given)
* Lipoprotein is linked to the complex of G9Q38_00645 [lolD]/G9Q38_10115 [lolD] + G9Q38_00640 [lolC_E_F]/G9Q38_10110 [lolC_E_F] (relation type not given)
* Putrescine is linked to the complex of G9Q38_12665 [potI] + potA + G9Q38_12680 [potF] + G9Q38_12670 [potH] (relation type not given)
* Lipopolysaccharide is linked to the complex of lptB + lptG + lptF (relation type not given)
* L-Valine/L-Leucine/L-Isoleucine is linked to the complex of G9Q38_00350 [livF] group (G9Q38_00350 [livF], G9Q38_00720 [livF], G9Q38_00970 [livF], G9Q38_01340 [livF], G9Q38_01755 [livF], G9Q38_02290 [livF], G9Q38_02450 [livF], G9Q38_02515 [livF], G9Q38_03185 [livF], G9Q38_03230 [livF], G9Q38_04020 [livF], G9Q38_04145 [livF], G9Q38_04350 [livF], G9Q38_04410 [livF], G9Q38_04500 [livF], G9Q38_04595 [livF], G9Q38_05005 [livF], G9Q38_05275 [livF], G9Q38_05825 [livF], G9Q38_06720 [livF], G9Q38_07945 [livF], G9Q38_07950 [livF], G9Q38_10740 [livF], G9Q38_12135 [livF], G9Q38_13150 [livF], G9Q38_13330 [livF], G9Q38_13390 [livF], G9Q38_13530 [livF]) + G9Q38_07940 [livG] group (G9Q38_07940 [livG], G9Q38_00355 [livG], G9Q38_00725 [livG], G9Q38_00975 [livG], G9Q38_01345 [livG], G9Q38_01760 [livG], G9Q38_02295 [livG], G9Q38_02455 [livG], G9Q38_02520 [livG], G9Q38_03190 [livG], G9Q38_03235 [livG], G9Q38_04015 [livG], G9Q38_04140 [livG], G9Q38_04355 [livG], G9Q38_04405 [livG], G9Q38_04495 [livG], G9Q38_04590 [livG], G9Q38_05000 [livG], G9Q38_05270 [livG], G9Q38_05820 [livG], G9Q38_06725 [livG], G9Q38_10745 [livG], G9Q38_12140 [livG], G9Q38_13155 [livG], G9Q38_13335 [livG], G9Q38_13385 [livG], G9Q38_13535 [livG]) + G9Q38_01765 [livH] group (G9Q38_01765 [livH], G9Q38_04490 [livH], G9Q38_13540 [livH], G9Q38_00360 [livM], G9Q38_00730 [livM], G9Q38_01350 [livM], G9Q38_02300 [livM], G9Q38_02460 [livM], G9Q38_02530 [livM], G9Q38_03195 [livM], G9Q38_03240 [livM], G9Q38_04010 [livM], G9Q38_04135 [livM], G9Q38_04360 [livM], G9Q38_04400 [livM], G9Q38_04585 [livM], G9Q38_04995 [livM], G9Q38_05265 [livM], G9Q38_05815 [livM], G9Q38_06730 [livM], G9Q38_07940 [livG], G9Q38_10750 [livM], G9Q38_12145 [livM], G9Q38_13160 [livM], G9Q38_13340 [livM], G9Q38_13380 [livM]) + G9Q38_00365 [livH] group (G9Q38_00365 [livH], G9Q38_00735 [livH], G9Q38_00985 [livH], G9Q38_01355 [livH], G9Q38_01765 [livH], G9Q38_02305 [livH], G9Q38_02465 [livH], G9Q38_02535 [livH], G9Q38_03200 [livH], G9Q38_03245 [livH], G9Q38_04005 [livH], G9Q38_04130 [livH], G9Q38_04365 [livH], G9Q38_04395 [livH], G9Q38_04490 [livH], G9Q38_04580 [livH], G9Q38_04990 [livH], G9Q38_05260 [livH], G9Q38_05810 [livH], G9Q38_06735 [livH], G9Q38_07935 [livH], G9Q38_10755 [livH], G9Q38_12150 [livH], G9Q38_13165 [livH], G9Q38_13345 [livH], G9Q38_13375 [livH], G9Q38_13540 [livH], G9Q38_14815 [livH]) + G9Q38_00370 [livK] group (G9Q38_00370 [livK], G9Q38_00740 [livK], G9Q38_00990 [livK], G9Q38_01270 [livK], G9Q38_01360 [livK], G9Q38_01770 [livK], G9Q38_01785 [livK], G9Q38_01980 [livK], G9Q38_02310 [livK], G9Q38_02470 [livK], G9Q38_02525 [livK], G9Q38_03055 [livK], G9Q38_03250 [livK], G9Q38_04000 [livK], G9Q38_04150 [livK], G9Q38_04370 [livK], G9Q38_04390 [livK], G9Q38_04485 [livK], G9Q38_04575 [livK], G9Q38_04650 [livK], G9Q38_04985 [livK], G9Q38_05235 [livK], G9Q38_05310 [livK], G9Q38_05805 [livK], G9Q38_06740 [livK], G9Q38_09490 [livK], G9Q38_09900 [livK], G9Q38_10240 [livK], G9Q38_10270 [livK], G9Q38_10760 [livK], G9Q38_11415 [livK], G9Q38_12155 [livK], G9Q38_13140 [livK], G9Q38_13370 [livK], G9Q38_13545 [livK], G9Q38_14820 [livK], G9Q38_15015 [livK]) (relation type not given)
* Urea is linked to the complex of G9Q38_02640 [urtE] + G9Q38_02645 [urtD] + G9Q38_02630 [urtC] + G9Q38_02635 [urtB] + G9Q38_02650 [urtA] (relation type not given)
* Dipeptide/Heme/5-Aminolevulinate is linked to the complex of G9Q38_07705 [dppF] + G9Q38_07700 [dppD] + G9Q38_07695 [dppC] + G9Q38_07690 [dppB] + G9Q38_07685 [dppA] (relation type not given)
* Phospholipid is linked to the complex of G9Q38_01865 [mlaF]/G9Q38_11475 [mlaF] + mlaE/G9Q38_11470 [mlaE] + G9Q38_01885 [mlaC] + mlaD/G9Q38_11480 [mlaD] (relation type not given)
* Adenosine/Inosine/Uridine is linked to the complex of G9Q38_03430 [bmpA] + G9Q38_03415 [nupC] + G9Q38_03425 [nupA] + G9Q38_03420 [nupB] (relation type not given)
* AI-2/D-Ribose/D-Xylose is linked to the complex of G9Q38_02885 [rbsA] + G9Q38_02880 [rbsC] (relation type not given)

Genes:
* modA (G9Q38_09310): molybdate ABC transporter substrate-binding protein [K02020]
* modB (G9Q38_09305): molybdate ABC transporter permease subunit [K02018]
* modC (G9Q38_09300): molybdenum ABC transporter ATP-binding protein [K02017; EC 7.3.2.5]
* G9Q38_11355: Fe(3+) ABC transporter substrate-binding protein [K02012]
* G9Q38_11350: iron ABC transporter permease [K02011]
* G9Q38_11345: ABC transporter ATP-binding protein [K02010; EC 7.2.2.7]
* G9Q38_12680: polyamine ABC transporter substrate-binding protein [K11073]
* G9Q38_12665: ABC transporter permease subunit [K11074]
* G9Q38_12670: ABC transporter permease subunit [K11075]
* potA (G9Q38_12675): polyamine ABC transporter ATP-binding protein [K11076; EC 7.6.2.16]
* G9Q38_01885: ABC transporter substrate-binding protein [K07323]
* mlaD (G9Q38_01875): outer membrane lipid asymmetry maintenance protein MlaD [K02067]
* G9Q38_11480: MCE family protein [K02067]
* mlaE (G9Q38_01870): lipid asymmetry maintenance ABC transporter permease subunit MlaE [K02066]
* G9Q38_11470: ABC transporter permease [K02066]
* G9Q38_01865: ABC transporter ATP-binding protein [K02065]
* G9Q38_11475: ATP-binding cassette domain-containing protein [K02065]
* G9Q38_03430: BMP family ABC transporter substrate-binding protein [K07335]
* G9Q38_03420: ABC transporter permease [K23535]
* G9Q38_03415: ABC transporter permease [K23536]
* G9Q38_03425: ABC transporter ATP-binding protein [K23537]
* G9Q38_02880: ABC transporter permease [K10440]
* G9Q38_02885: sugar ABC transporter ATP-binding protein [K10441; EC 7.5.2.7]
* pstS (G9Q38_13595): phosphate ABC transporter substrate-binding protein PstS [K02040]
* pstC (G9Q38_13590): phosphate ABC transporter permease subunit PstC [K02037]
* pstA (G9Q38_13585): phosphate ABC transporter permease PstA [K02038]
* pstB (G9Q38_13580): phosphate ABC transporter ATP-binding protein PstB [K02036; EC 7.3.2.1]
* G9Q38_10440: phosphate/phosphite/phosphonate ABC transporter substrate-binding protein [K02044]
* G9Q38_10925: amino acid ABC transporter substrate-binding protein [K10001]
* G9Q38_10935: ABC transporter permease subunit [K10002]
* G9Q38_10930: amino acid ABC transporter permease [K10003]
* G9Q38_10940: amino acid ABC transporter ATP-binding protein [K10004; EC 7.4.2.1]
* G9Q38_05365: amino acid ABC transporter substrate-binding protein [K09969]
* G9Q38_15045: ABC transporter permease subunit [K09970]
* G9Q38_15040: amino acid ABC transporter permease [K09971]
* G9Q38_00370: ABC transporter substrate-binding protein [K01999]
* G9Q38_00740: amino acid ABC transporter substrate-binding protein [K01999]
* G9Q38_00990: branched-chain amino acid ABC transporter substrate-binding protein [K01999]
* G9Q38_01270: ABC transporter substrate-binding protein [K01999]
* G9Q38_01360: ABC transporter substrate-binding protein [K01999]
* G9Q38_01770: ABC transporter substrate-binding protein [K01999]
* G9Q38_01785: ABC transporter substrate-binding protein [K01999]
* G9Q38_01980: ABC transporter substrate-binding protein [K01999]
* G9Q38_02310: ABC transporter substrate-binding protein [K01999]
* G9Q38_02470: ABC transporter substrate-binding protein [K01999]
* G9Q38_02525: ABC transporter substrate-binding protein [K01999]
* G9Q38_03055: ABC transporter substrate-binding protein [K01999]
* G9Q38_03250: ABC transporter substrate-binding protein [K01999]
* G9Q38_04000: ABC transporter substrate-binding protein [K01999]
* G9Q38_04150: amino acid ABC transporter substrate-binding protein [K01999]
* G9Q38_04370: ABC transporter substrate-binding protein [K01999]
* G9Q38_04390: ABC transporter substrate-binding protein [K01999]
* G9Q38_04485: ABC transporter substrate-binding protein [K01999]
* G9Q38_04575: ABC transporter substrate-binding protein [K01999]
* G9Q38_04650: ABC transporter substrate-binding protein [K01999]
* G9Q38_04985: amino acid ABC transporter substrate-binding protein [K01999]
* G9Q38_05235: ABC transporter substrate-binding protein [K01999]
* G9Q38_05310: ABC transporter substrate-binding protein [K01999]
* G9Q38_05805: amino acid ABC transporter substrate-binding protein [K01999]
* G9Q38_06740: ABC transporter substrate-binding protein [K01999]
* G9Q38_09490: ABC transporter substrate-binding protein [K01999]
* G9Q38_09900: ABC transporter substrate-binding protein [K01999]
* G9Q38_10240: ABC transporter substrate-binding protein [K01999]
* G9Q38_10270: ABC transporter substrate-binding protein [K01999]
* G9Q38_10760: ABC transporter substrate-binding protein [K01999]
* G9Q38_11415: ABC transporter substrate-binding protein [K01999]
* G9Q38_12155: ABC transporter substrate-binding protein [K01999]
* G9Q38_13140: ABC transporter substrate-binding protein [K01999]
* G9Q38_13370: ABC transporter substrate-binding protein [K01999]
* G9Q38_13545: ABC transporter substrate-binding protein [K01999]
* G9Q38_14820: ABC transporter substrate-binding protein [K01999]
* G9Q38_15015: ABC transporter substrate-binding protein [K01999]
* G9Q38_00365: branched-chain amino acid ABC transporter permease [K01997]
* G9Q38_00735: branched-chain amino acid ABC transporter permease [K01997]
* G9Q38_00985: branched-chain amino acid ABC transporter permease [K01997]
* G9Q38_01355: branched-chain amino acid ABC transporter permease [K01997]
* G9Q38_01765: ABC transporter permease [K01997, K01998]
* G9Q38_02305: branched-chain amino acid ABC transporter permease [K01997]
* G9Q38_02465: branched-chain amino acid ABC transporter permease [K01997]
* G9Q38_02535: branched-chain amino acid ABC transporter permease [K01997]
* G9Q38_03200: branched-chain amino acid ABC transporter permease [K01997]
* G9Q38_03245: branched-chain amino acid ABC transporter permease [K01997]
* G9Q38_04005: branched-chain amino acid ABC transporter permease [K01997]
* G9Q38_04130: branched-chain amino acid ABC transporter permease [K01997]
* G9Q38_04365: branched-chain amino acid ABC transporter permease [K01997]
* G9Q38_04395: branched-chain amino acid ABC transporter permease [K01997]
* G9Q38_04490: ABC transporter permease [K01997, K01998]
* G9Q38_04580: branched-chain amino acid ABC transporter permease [K01997]
* G9Q38_04990: branched-chain amino acid ABC transporter permease [K01997]
* G9Q38_05260: branched-chain amino acid ABC transporter permease [K01997]
* G9Q38_05810: branched-chain amino acid ABC transporter permease [K01997]
* G9Q38_06735: branched-chain amino acid ABC transporter permease [K01997]
* G9Q38_07935: branched-chain amino acid ABC transporter permease [K01997]
* G9Q38_10755: branched-chain amino acid ABC transporter permease [K01997]
* G9Q38_12150: branched-chain amino acid ABC transporter permease [K01997]
* G9Q38_13165: branched-chain amino acid ABC transporter permease [K01997]
* G9Q38_13345: branched-chain amino acid ABC transporter permease [K01997]
* G9Q38_13375: branched-chain amino acid ABC transporter permease [K01997]
* G9Q38_13540: ABC transporter permease [K01997, K01998]
* G9Q38_14815: branched-chain amino acid ABC transporter permease [K01997]
* G9Q38_00360: branched-chain amino acid ABC transporter permease [K01998]
* G9Q38_00730: branched-chain amino acid ABC transporter permease [K01998]
* G9Q38_01350: branched-chain amino acid ABC transporter permease [K01998]
* G9Q38_02300: branched-chain amino acid ABC transporter permease [K01998]
* G9Q38_02460: branched-chain amino acid ABC transporter permease [K01998]
* G9Q38_02530: branched-chain amino acid ABC transporter permease [K01998]
* G9Q38_03195: branched-chain amino acid ABC transporter permease [K01998]
* G9Q38_03240: branched-chain amino acid ABC transporter permease [K01998]
* G9Q38_04010: branched-chain amino acid ABC transporter permease [K01998]
* G9Q38_04135: branched-chain amino acid ABC transporter permease [K01998]
* G9Q38_04360: branched-chain amino acid ABC transporter permease [K01998]
* G9Q38_04400: branched-chain amino acid ABC transporter permease [K01998]
* G9Q38_04585: branched-chain amino acid ABC transporter permease [K01998]
* G9Q38_04995: branched-chain amino acid ABC transporter permease [K01998]
* G9Q38_05265: branched-chain amino acid ABC transporter permease [K01998]
* G9Q38_05815: branched-chain amino acid ABC transporter permease [K01998]
* G9Q38_06730: branched-chain amino acid ABC transporter permease [K01998]
* G9Q38_07940: branched-chain amino acid ABC transporter ATP-binding protein/permease [K01995, K01998]
* G9Q38_10750: branched-chain amino acid ABC transporter permease [K01998]
* G9Q38_12145: branched-chain amino acid ABC transporter permease [K01998]
* G9Q38_13160: branched-chain amino acid ABC transporter permease [K01998]
* G9Q38_13340: branched-chain amino acid ABC transporter permease [K01998]
* G9Q38_13380: branched-chain amino acid ABC transporter permease [K01998]
* G9Q38_00355: ABC transporter ATP-binding protein [K01995]
* G9Q38_00725: ABC transporter ATP-binding protein [K01995]
* G9Q38_00975: ABC transporter ATP-binding protein [K01995]
* G9Q38_01345: ABC transporter ATP-binding protein [K01995]
* G9Q38_01760: ABC transporter ATP-binding protein [K01995]
* G9Q38_02295: ABC transporter ATP-binding protein [K01995]
* G9Q38_02455: ABC transporter ATP-binding protein [K01995]
* G9Q38_02520: ABC transporter ATP-binding protein [K01995]
* G9Q38_03190: ABC transporter ATP-binding protein [K01995]
* G9Q38_03235: ABC transporter ATP-binding protein [K01995]
* G9Q38_04015: ABC transporter ATP-binding protein [K01995]
* G9Q38_04140: ABC transporter ATP-binding protein [K01995]
* G9Q38_04355: ABC transporter ATP-binding protein [K01995]
* G9Q38_04405: ABC transporter ATP-binding protein [K01995]
* G9Q38_04495: ABC transporter ATP-binding protein [K01995]
* G9Q38_04590: ABC transporter ATP-binding protein [K01995]
* G9Q38_05000: ABC transporter ATP-binding protein [K01995]
* G9Q38_05270: ABC transporter ATP-binding protein [K01995]
* G9Q38_05820: ATP-binding cassette domain-containing protein [K01995]
* G9Q38_06725: ABC transporter ATP-binding protein [K01995]
* G9Q38_10745: ABC transporter ATP-binding protein [K01995]
* G9Q38_12140: ABC transporter ATP-binding protein [K01995]
* G9Q38_13155: ABC transporter ATP-binding protein [K01995]
* G9Q38_13335: ABC transporter ATP-binding protein [K01995]
* G9Q38_13385: ABC transporter ATP-binding protein [K01995]
* G9Q38_13535: ABC transporter ATP-binding protein [K01995]
* G9Q38_00350: ABC transporter ATP-binding protein [K01996]
* G9Q38_00720: ABC transporter ATP-binding protein [K01996]
* G9Q38_00970: ABC transporter ATP-binding protein [K01996]
* G9Q38_01340: ABC transporter ATP-binding protein [K01996]
* G9Q38_01755: ABC transporter ATP-binding protein [K01996]
* G9Q38_02290: ABC transporter ATP-binding protein [K01996]
* G9Q38_02450: ABC transporter ATP-binding protein [K01996]
* G9Q38_02515: ABC transporter ATP-binding protein [K01996]
* G9Q38_03185: ABC transporter ATP-binding protein [K01996]
* G9Q38_03230: ABC transporter ATP-binding protein [K01996]
* G9Q38_04020: ABC transporter ATP-binding protein [K01996]
* G9Q38_04145: ABC transporter ATP-binding protein [K01996]
* G9Q38_04350: ABC transporter ATP-binding protein [K01996]
* G9Q38_04410: ABC transporter ATP-binding protein [K01996]
* G9Q38_04500: ABC transporter ATP-binding protein [K01996]
* G9Q38_04595: ABC transporter ATP-binding protein [K01996]
* G9Q38_05005: ABC transporter ATP-binding protein [K01996]
* G9Q38_05275: ABC transporter ATP-binding protein [K01996]
* G9Q38_05825: ABC transporter ATP-binding protein [K01996]
* G9Q38_06720: ABC transporter ATP-binding protein [K01996]
* G9Q38_07945: ABC transporter ATP-binding protein [K01996]
* G9Q38_07950: ATP-binding cassette domain-containing protein [K01996]
* G9Q38_10740: ABC transporter ATP-binding protein [K01996]
* G9Q38_12135: ABC transporter ATP-binding protein [K01996]
* G9Q38_13150: ABC transporter ATP-binding protein [K01996]
* G9Q38_13330: ABC transporter ATP-binding protein [K01996]
* G9Q38_13390: ABC transporter ATP-binding protein [K01996]
* G9Q38_13530: ABC transporter ATP-binding protein [K01996]
* G9Q38_02650: ABC transporter substrate-binding protein [K11959]
* G9Q38_02635: branched-chain amino acid ABC transporter permease [K11960]
* G9Q38_02630: branched-chain amino acid ABC transporter permease [K11961]
* G9Q38_02645: ABC transporter ATP-binding protein [K11962]
* G9Q38_02640: ABC transporter ATP-binding protein [K11963]
* G9Q38_07685: peptide ABC transporter substrate-binding protein [K12368]
* G9Q38_07690: ABC transporter permease [K12369]
* G9Q38_07695: ABC transporter permease [K12370]
* G9Q38_07700: ABC transporter ATP-binding protein [K12371]
* G9Q38_07705: ABC transporter ATP-binding protein [K12372]
* G9Q38_00640: ABC transporter permease [K09808]
* G9Q38_10110: lipoprotein-releasing ABC transporter permease subunit [K09808]
* G9Q38_00645: ABC transporter ATP-binding protein [K09810; EC 7.6.2.-]
* G9Q38_10115: ATP-binding cassette domain-containing protein [K09810; EC 7.6.2.-]
* lptF (G9Q38_08150): LPS export ABC transporter permease LptF [K07091]
* lptG (G9Q38_05990): LPS export ABC transporter permease LptG [K11720]
* lptB (G9Q38_05535): LPS export ABC transporter ATP-binding protein [K06861; EC 7.5.2.5]
* G9Q38_15055: ABC transporter permease [K09811]
* G9Q38_15050: ATP-binding cassette domain-containing protein [K09812]
* msbA (G9Q38_12580): lipid A export permease/ATP-binding protein MsbA [K11085; EC 7.5.2.6]
* G9Q38_10380: ABC transporter ATP-binding protein/permease [K24821]
* G9Q38_15180: type I secretion system permease/ATPase [K12541]
* G9Q38_08485: ABC transporter ATP-binding protein/permease [K02471]

Compounds on the reference map, across all species:
Orthophosphate; L-Glutamate; D-Glucose; Heme; Manganese; Glycine; Zinc cation; L-Alanine; L-Lysine; L-Aspartate; Glutathione; Sulfate; L-Arginine; L-Glutamine; L-Serine; Copper; L-Ornithine; L-Phenylalanine; Urea; Nitrite; Sucrose; sn-Glycerol 3-phosphate; D-Fructose; Oligopeptide; Dipeptide; Choline; Glycerol; Biotin; D-Ribose; L-Leucine; Putrescine; L-Histidine; myo-Inositol; N-Acetyl-D-glucosamine; L-Proline; L-Amino acid; D-Mannose; Cobalt ion; D-Xylose; L-Valine; Cellobiose; L-Threonine; Maltose; Adenosine; Lactose; Nitrate; Taurine; Riboflavin; L-Arabinose; HCO3-; Nickel; Inosine; Uridine; Spermidine; Thiosulfate; Deoxyguanosine; D-Galacturonate; Lipopolysaccharide; Thiamine; Xylitol; Guanosine; Mannitol; L-Isoleucine; 5-Aminolevulinate; Pectate; Cytidine; Carnitine; L-Cystine; Raffinose; Erythritol; Deoxyuridine; Deoxyadenosine; Betaine; D-Sorbitol; D-Methionine; Phospholipid; Deoxycytidine; Choline sulfate; Cyclomaltodextrin; alpha,alpha-Trehalose; Orthophosphoric monoester; Hydroxyproline; Inositol 1-phosphate; 4-Trimethylammoniobutanoate; 4-Amino-5-hydroxymethyl-2-methylpyrimidine; Sodium cation; Cyanate; D-Allose; Phthalate; Xylobiose; Bacitracin; Chitobiose; Nopaline; D-Rhamnose; Xanthosine; Lipoprotein; Maltotriose; Maltodextrin; Oleandomycin; Isomaltotriose; Digalacturonate; 2-Aminoethylphosphonate; Galactose oligosaccharide; Methyl beta-D-galactoside; (E)-4-(Trimethylammonio)but-2-enoate; Octopine; Ciprofloxacin; Melibiose; Deoxyinosine; Vitamin B12; Fe(III)hydroxamate; Fe(III)dicitrate; Fe-enterobactin; Molybdate; Norfloxacin; Capsular polysaccharide; Lipo-oligosaccharide; Teichoic acid; Hemine; Sparfloxacin; Moxifloxacin; Polymyxin B; Colistin sulfate; Fe2+; Fe3+; Alkanesulfonate; Coelichelin; AI-2; Mannopine; Nickel(2+); N-Formyl-4-amino-5-aminomethyl-2-methylpyrimidine; alpha-1,5-L-Arabinobiose; alpha-1,5-L-Arabinotriose; alpha-1,5-L-Arabinotetraose; Aldotetraouronic acid; Tungstate; D-Galactofuranose; S-Methyl-L-cysteine; Maltotetraose

The pathway described above: ABC transporters - Neopusillimonas aestuarii
KEGG pathway pud02010
Class: Environmental Information Processing > Membrane transport

The ATP-binding cassette (ABC) transporters form one of the largest known protein families, and are widespread in bacteria, archaea, and eukaryotes. They couple ATP hydrolysis to active transport of a wide variety of substrates such as ions, sugars, lipids, sterols, peptides, proteins, and drugs. The structure of a prokaryotic ABC transporter usually consists of three components; typically two integral membrane proteins each having six transmembrane segments, two peripheral proteins that bind and hydrolyze ATP, and a periplasmic (or lipoprotein) substrate-binding protein. Many of the genes for the three components form operons as in fact observed in many bacterial and archaeal genomes. On the other hand, in a typical eukaryotic ABC transporter, the membrane spanning protein and the ATP-binding protein are fused, forming a multi-domain protein with the membrane-spanning domain (MSD) and the nucleotide-binding domain (NBD).
